Lipopolysaccharide biosynthesis in Arcticibacter pallidicorallinus

Class: Bacterial outer membrane biogenesis. Proteins placed by automatic annotation (unreviewed entries).

Member: 3-deoxy-8-phosphooctulonate synthase (EC 2.5.1.55). Genes: B0I27_106146 (A0A2T0U392)
  D-arabinose 5-phosphate + phosphoenolpyruvate + H2O = 3-deoxy-alpha-D-manno-2-octulosonate-8-phosphate + phosphate [RHEA:14053]
